# D-Amino acid metabolism - Halomonas chromatireducens
KEGG pathway hco00470
Organism: Halomonas chromatireducens (Prokaryotes > Bacteria > other Gammaproteobacteria > Halomonas)
Projected from a reference pathway through KEGG orthologs, so not all of it need apply to this organism.
Class: Metabolism > Metabolism of other amino acids

[Reactions]
* L-Arginine <=> D-Arginine (R00567, EC 5.1.1.10). Catalysed by amino-acid racemase: LOKO_03240.
* L-Alanine <=> D-Alanine (R00401, EC 5.1.1.1). Catalysed by alanine racemase: alr (LOKO_00712).
* D-Alanine => D-Alanyl-D-alanine. ATP + 2 D-Alanine <=> ADP + Orthophosphate + D-Alanyl-D-alanine (R01150, EC 6.3.2.4). Catalysed by D-alanine-D-alanine ligase: ddl (LOKO_00513).
* L-Glutamine <=> D-Glutamine (R00579, EC 5.1.1.10). Catalysed by amino-acid racemase: LOKO_03240.
* D-Glutamate => UDP-N-acetylmuramoyl-L-alanyl-D-glutamate. ATP + UDP-N-acetylmuramoyl-L-alanine + D-Glutamate <=> ADP + Orthophosphate + UDP-N-acetylmuramoyl-L-alanyl-D-glutamate (R02783, EC 6.3.2.9). Catalysed by UDP-N-acetylmuramoylalanine--D-glutamate ligase: murD (LOKO_00509).
* L-Glutamate <=> D-Glutamate (R00260, EC 5.1.1.3). Catalysed by glutamate racemase: murI (LOKO_02667).
* L-Serine <=> D-Serine (R00589, EC 5.1.1.10). Catalysed by amino-acid racemase: LOKO_03240.
* L-Ornithine <=> D-Ornithine (R00672, EC 5.1.1.10, 5.1.1.12). Catalysed by ornithine racemase: LOKO_00327; amino-acid racemase: LOKO_03240.
* L-Cysteine <=> D-Cysteine (R00903, EC 5.1.1.10). Catalysed by amino-acid racemase: LOKO_03240.
* LL-2,6-Diaminoheptanedioate <=> meso-2,6-Diaminoheptanedioate (R02735, EC 5.1.1.7). Catalysed by diaminopimelate epimerase: dapF (LOKO_03497).
* meso-2,6-Diaminoheptanedioate => L-Lysine. meso-2,6-Diaminoheptanedioate <=> L-Lysine + CO2 (R00451, EC 4.1.1.20). Catalysed by diaminopimelate decarboxylase: lysA (LOKO_03496).
* L-Lysine <=> D-Lysine (R00460, EC 5.1.1.10). Catalysed by amino-acid racemase: LOKO_03240.
